# Fructose and mannose metabolism - Corynebacterium humireducens
KEGG pathway chm00051
Organism: Corynebacterium humireducens (Prokaryotes > Bacteria > Actinomycetota > Corynebacterium)
The steps and any description are KEGG's general ones. This genome's genes are matched to them by orthology.
Class: Metabolism > Carbohydrate metabolism

[GDP-Man biosynthesis, Fru-6P => GDP-Man (module M01000, complete in this genome)]
1. D-Fructose 6-phosphate <=> D-Mannose 6-phosphate. D-Mannose 6-phosphate <=> D-Fructose 6-phosphate (R00772, EC 5.3.1.8). Catalysed by mannose-6-phosphate isomerase: B842_02775.
2. D-Mannose 6-phosphate <=> D-Mannose 1-phosphate (R01818, EC 5.4.2.8). Catalysed by phosphomannomutase: manB (B842_02765), B842_08335.
3. D-Mannose 1-phosphate => GDP-mannose. GTP + D-Mannose 1-phosphate <=> Diphosphate + GDP-mannose (R00885, EC 2.7.7.13). Catalysed by mannose-1-phosphate guanylyltransferase: B842_02745.

[Further reactions]
- D-Fructose 6-phosphate => D-Fructose 1,6-bisphosphate. ATP + D-Fructose 6-phosphate <=> ADP + D-Fructose 1,6-bisphosphate (R00756, EC 2.7.1.11). Catalysed by ATP-dependent phosphofructokinase / diphosphate-dependent phosphofructokinase: B842_05650.
- D-Fructose 1,6-bisphosphate => D-Fructose 6-phosphate. D-Fructose 1,6-bisphosphate + H2O <=> D-Fructose 6-phosphate + Orthophosphate (R00762, EC 3.1.3.11). Catalysed by fructose-1,6-bisphosphatase II: glpX (B842_04500).
- D-Fructose 6-phosphate <=> D-Fructose 1,6-bisphosphate. Diphosphate + D-Fructose 6-phosphate <=> Orthophosphate + D-Fructose 1,6-bisphosphate (R00764, EC 2.7.1.90). Catalysed by ATP-dependent phosphofructokinase / diphosphate-dependent phosphofructokinase: B842_05650.
- D-Fructose 1,6-bisphosphate <=> D-Glyceraldehyde 3-phosphate. D-Fructose 1,6-bisphosphate <=> Glycerone phosphate + D-Glyceraldehyde 3-phosphate (R01068, EC 4.1.2.13). Catalysed by fructose-bisphosphate aldolase, class II: B842_11555.
- D-Glyceraldehyde 3-phosphate <=> Glycerone phosphate (R01015, EC 5.3.1.1). Catalysed by triosephosphate isomerase (TIM): tpiA (B842_07025).
- D-Fructose 1-phosphate <=> Glycerone phosphate + D-Glyceraldehyde (R02568, EC 4.1.2.13). Catalysed by fructose-bisphosphate aldolase, class II: B842_11555.
- D-Fructose 1-phosphate => D-Fructose 1,6-bisphosphate. ATP + D-Fructose 1-phosphate <=> ADP + D-Fructose 1,6-bisphosphate (R13203, EC 2.7.1.56). Catalysed by 1-phosphofructokinase: B842_07720.
- D-Fructose => D-Fructose 1-phosphate. Protein N(pi)-phospho-L-histidine + D-Fructose <=> Protein histidine + D-Fructose 1-phosphate (R03232, EC 2.7.1.202). Catalysed by fructose PTS system EIIBC or EIIC component: B842_07725.
- D-Allose 6-phosphate <=> D-Allulose 6-phosphate (R09030, EC 5.3.1.6). Catalysed by ribose 5-phosphate isomerase B: B842_10275.
- D-Mannitol 1-phosphate <=> Mannitol. D-Mannitol 1-phosphate + H2O <=> Mannitol + Orthophosphate (R02167, EC 3.1.3.22). Catalysed by mannitol-1-/sugar-/sorbitol-6-phosphatase: B842_06020.

[Modules complete in this genome]
- GDP-Man biosynthesis, Fru-6P => GDP-Man (M01000)
